UDP-N-acetyl-alpha-D-glucosamine biosynthesis in Salmonella enterica subsp. arizonae

Class: Nucleotide-sugar biosynthesis. Proteins placed by automatic annotation (unreviewed entries).

Sub-pathway: UDP-N-acetyl-alpha-D-glucosamine from N-acetyl-alpha-D-glucosamine 1-phosphate
Step 1 of 1: UDP-N-acetylglucosamine diphosphorylase (EC 2.7.7.23); glucosamine-1-phosphate N-acetyltransferase (EC 2.3.1.157). Genes: glmU (NCTC7307_05695, A0A2X4TZS0)
  N-acetyl-alpha-D-glucosamine 1-phosphate + UTP + H(+) = UDP-N-acetyl-alpha-D-glucosamine + diphosphate [RHEA:13509]
  alpha-D-glucosamine 1-phosphate + acetyl-CoA = N-acetyl-alpha-D-glucosamine 1-phosphate + CoA + H(+) [RHEA:13725]
